Pathway: Chloroalkane and chloroalkene degradation - Flavihumibacter fluvii
KEGG pathway flc00625
Organism: Flavihumibacter fluvii (Prokaryotes > Bacteria > Bacteroidota > Flavihumibacter)
Projected from a reference pathway through KEGG orthologs, so not all of it need apply to this organism.
Class: Metabolism > Xenobiotics biodegradation and metabolism

Reactions
Formaldehyde => Formate. Formaldehyde + NAD+ + H2O <=> Formate + NADH + H+ (R00604, EC 1.2.1.46). Catalysed by glutathione-independent formaldehyde dehydrogenase: fdhA (KJS93_00055).
2-Chloroethanol => Chloroacetaldehyde. 2-Chloroethanol + 2 Ferricytochrome c <=> Chloroacetaldehyde + 2 Ferrocytochrome c + 2 H+ (R05285, EC 1.1.2.8). Catalysed by alcohol dehydrogenase (cytochrome c): KJS93_12415.
Chloroacetaldehyde => Chloroacetic acid. Chloroacetaldehyde + NAD+ + H2O <=> Chloroacetic acid + NADH + H+ (R05286, EC 1.2.1.3). Catalysed by aldehyde dehydrogenase (NAD+): KJS93_19515.
Chloroacetic acid => Glycolate. Chloroacetic acid + H2O <=> Glycolate + Hydrochloric acid (R05287, EC 3.8.1.2). Catalysed by 2-haloacid dehalogenase: KJS93_10125.
trans-3-Chloro-2-propene-1-ol => trans-3-Chloroallyl aldehyde. trans-3-Chloro-2-propene-1-ol + NAD+ <=> trans-3-Chloroallyl aldehyde + NADH + H+ (R05233, EC 1.1.1.1). Catalysed by alcohol dehydrogenase: KJS93_14680.
trans-3-Chloroallyl aldehyde => trans-3-Chloroacrylic acid. trans-3-Chloroallyl aldehyde + H2O <=> trans-3-Chloroacrylic acid + 2 H+ (R05237, EC 1.2.1.3). Catalysed by aldehyde dehydrogenase (NAD+): KJS93_19515.
cis-3-Chloro-2-propene-1-ol => cis-3-Chloroallyl aldehyde. cis-3-Chloro-2-propene-1-ol + NAD+ <=> cis-3-Chloroallyl aldehyde + NADH + H+ (R05234, EC 1.1.1.1). Catalysed by alcohol dehydrogenase: KJS93_14680.
cis-3-Chloroallyl aldehyde => cis-3-Chloroacrylic acid. cis-3-Chloroallyl aldehyde + H2O <=> cis-3-Chloroacrylic acid + 2 H+ (R05238, EC 1.2.1.3). Catalysed by aldehyde dehydrogenase (NAD+): KJS93_19515.
